Polypeptide chain elongation in Providencia heimbachae ATCC 35613

Class: Protein biosynthesis. Proteins placed by automatic annotation (unreviewed entries).

Other members. Genes: efp (M998_1504, A0A1B7JXJ6)
